Pathway: Tryptophan metabolism - Parasedimentitalea psychrophila
KEGG pathway ppso00380
Organism: Parasedimentitalea psychrophila (Prokaryotes > Bacteria > Alphaproteobacteria > Parasedimentitalea)
The steps and any description are KEGG's general ones. This genome's genes are matched to them by orthology.
Class: Metabolism > Amino acid metabolism

[Reactions]
L-Tryptophan => L-Formylkynurenine. L-Tryptophan + Oxygen <=> L-Formylkynurenine (R00678, EC 1.13.11.11). Catalysed by tryptophan 2,3-dioxygenase: kynA (QPJ95_00525).
3-Hydroxy-L-kynurenine => 3-Hydroxyanthranilate. 3-Hydroxy-L-kynurenine + H2O <=> 3-Hydroxyanthranilate + L-Alanine (R02668, EC 3.7.1.3). Catalysed by kynureninase: kynU (QPJ95_00515).
3-Hydroxyanthranilate => 2-Amino-3-carboxymuconate semialdehyde. 3-Hydroxyanthranilate + Oxygen <=> 2-Amino-3-carboxymuconate semialdehyde (R02665, EC 1.13.11.6). Catalysed by 3-hydroxyanthranilate 3,4-dioxygenase: QPJ95_05210.
5-Hydroxy-L-tryptophan => Serotonin. 5-Hydroxy-L-tryptophan <=> Serotonin + CO2 (R02701, EC 4.1.1.28). Catalysed by aromatic-L-amino-acid/L-tryptophan decarboxylase: QPJ95_06735, QPJ95_15470.
L-Tryptophan => Tryptamine. L-Tryptophan <=> Tryptamine + CO2 (R00685, EC 4.1.1.105, 4.1.1.28). Catalysed by aromatic-L-amino-acid/L-tryptophan decarboxylase: QPJ95_06735, QPJ95_15470.
3-Hydroxyanthranilate => Cinnavalininate. 2 3-Hydroxyanthranilate + 4 Oxygen <=> Cinnavalininate + 2 Superoxide + 2 Hydrogen peroxide + 2 H+ (R02670, EC 1.11.1.21). Catalysed by catalase-peroxidase: katG (QPJ95_03465).
Indole-3-acetaldehyde => Indole-3-acetate. Indole-3-acetaldehyde + NAD+ + H2O <=> Indole-3-acetate + NADH + H+ (R02678, EC 1.2.1.3). Catalysed by aldehyde dehydrogenase (NAD+): QPJ95_22090, QPJ95_07105, QPJ95_08910, QPJ95_09010.
(Indol-3-yl)acetamide => Indole-3-acetate. (Indol-3-yl)acetamide + H2O <=> Indole-3-acetate + Ammonia (R03096, EC 3.5.1.4). Catalysed by amidase: QPJ95_23235.
3-Indoleacetonitrile => (Indol-3-yl)acetamide. (Indol-3-yl)acetamide <=> 3-Indoleacetonitrile + H2O (R04020, EC 4.2.1.84). Catalysed by nitrile hydratase subunit alpha: nthA (QPJ95_12860); nitrile hydratase subunit beta: nthB (QPJ95_12865).
L-Formylkynurenine => Formylanthranilate. L-Formylkynurenine + H2O <=> Formylanthranilate + L-Alanine (R03936, EC 3.7.1.3). Catalysed by kynureninase: kynU.
L-Kynurenine => Anthranilate. L-Kynurenine + H2O <=> Anthranilate + L-Alanine (R00987, EC 3.7.1.3). Catalysed by kynureninase: kynU.
2-Oxoadipate => Glutaryl-CoA. 2-Oxoadipate + CoA + NAD+ <=> Glutaryl-CoA + CO2 + NADH + H+ (R01933, EC 1.2.1.-). Catalysed by dihydrolipoyl dehydrogenase: lpdA (QPJ95_04745), lpdA (QPJ95_17045); 2-oxoglutarate dehydrogenase E2 component (dihydrolipoamide succinyltransferase): odhB (QPJ95_04735).
Glutaryl-CoA => Crotonoyl-CoA. Glutaryl-CoA + Electron-transferring flavoprotein <=> Crotonoyl-CoA + Reduced electron-transferring flavoprotein + CO2 (R02488, EC 1.3.8.6). Catalysed by glutaryl-CoA dehydrogenase: QPJ95_19610.
Crotonoyl-CoA => (S)-3-Hydroxybutanoyl-CoA. (S)-3-Hydroxybutanoyl-CoA <=> Crotonoyl-CoA + H2O (R03026, EC 4.2.1.17). Catalysed by 3-hydroxyacyl-CoA dehydrogenase / enoyl-CoA hydratase / 3-hydroxybutyryl-CoA epimerase: QPJ95_23130.
(S)-3-Hydroxybutanoyl-CoA => Acetoacetyl-CoA. (S)-3-Hydroxybutanoyl-CoA + NAD+ <=> Acetoacetyl-CoA + NADH + H+ (R01975, EC 1.1.1.35). Catalysed by 3-hydroxyacyl-CoA dehydrogenase / enoyl-CoA hydratase / 3-hydroxybutyryl-CoA epimerase: QPJ95_23130.
Acetoacetyl-CoA => Acetyl-CoA. 2 Acetyl-CoA <=> CoA + Acetoacetyl-CoA (R00238, EC 2.3.1.9). Catalysed by acetyl-CoA C-acetyltransferase: QPJ95_23120, QPJ95_04470, QPJ95_04825, QPJ95_07180, QPJ95_08850.
5-Hydroxykynurenine => 5-Hydroxykynurenamine. 5-Hydroxykynurenamine + CO2 <=> 5-Hydroxykynurenine (R04909, EC 4.1.1.28). Catalysed by aromatic-L-amino-acid/L-tryptophan decarboxylase: QPJ95_06735, QPJ95_15470.
5-Hydroxyindoleacetaldehyde => 5-Hydroxyindoleacetate. 5-Hydroxyindoleacetaldehyde + NAD+ + H2O <=> 5-Hydroxyindoleacetate + H+ + NADH (R04903, EC 1.2.1.3). Catalysed by aldehyde dehydrogenase (NAD+): QPJ95_22090, QPJ95_07105, QPJ95_08910, QPJ95_09010.
